Phosphatidylglycerol biosynthesis in Anaerocolumna cellulosilytica

Class: Phospholipid metabolism. Proteins placed by automatic annotation (unreviewed entries).

Sub-pathway: phosphatidylglycerol from CDP-diacylglycerol
Step 1 of 2: CDP-diacylglycerol--glycerol-3-phosphate 1-phosphatidyltransferase (EC 2.7.8.5). Genes: acsn021_26880 (A0A6S6R1A5)
  a CDP-1,2-diacyl-sn-glycerol + sn-glycerol 3-phosphate = a 1,2-diacyl-sn-glycero-3-phospho-(1'-sn-glycero-3'-phosphate) + CMP + H(+) [RHEA:12593]
